Multi-process regulation > RAM (Regulation of Ace2 and Morphogenesis) signalling > protein kinase component (NDR)
Brassica oleracea, MapMan bin assignment (PLAZA 5.0)

Identifier: 27.12.1
Parent bin: Multi-process regulation > RAM (Regulation of Ace2 and Morphogenesis) signalling

Genes assigned to this bin (12):
BolC1t00540H BolC1t03723H BolC3t19935H BolC4t24237H BolC4t25715H BolC5t29004H BolC5t31699H BolC7t40502H BolC7t40675H BolC7t41908H BolC8t51781H BolC9t54360H
